NAD(+) biosynthesis in Paenibacillus polysaccharolyticus

Class: Cofactor biosynthesis. Proteins placed by automatic annotation (unreviewed entries).

Sub-pathway: iminoaspartate from L-aspartate (oxidase route)
Step 1 of 1: L-aspartate oxidase (EC 1.4.3.16). Genes: SAMN05720606_12553 (A0A1G5LFL7)
  L-aspartate + O2 = iminosuccinate + H2O2 [RHEA:25876]

Sub-pathway: nicotinate D-ribonucleotide from nicotinate
Step 1 of 1: nicotinate phosphoribosyltransferase (EC 6.3.4.21). Genes: SAMN05720606_109254 (A0A1G5IXU5)
  5-phospho-alpha-D-ribose 1-diphosphate + nicotinate + ATP + H2O = nicotinate beta-D-ribonucleotide + ADP + phosphate + diphosphate [RHEA:36163]

Sub-pathway: quinolinate from iminoaspartate
Step 1 of 1: quinolinate synthase (EC 2.5.1.72). Genes: nadA (SAMN05720606_12552, A0A1G5LGJ6)
  iminosuccinate + dihydroxyacetone phosphate = quinolinate + phosphate + 2 H2O + H(+) [RHEA:25888]

Sub-pathway: nicotinate D-ribonucleotide from quinolinate
Step 1 of 1: nicotinate-nucleotide diphosphorylase (carboxylating) (EC 2.4.2.19). Genes: SAMN05720606_12554 (A0A1G5LG43)
  nicotinate beta-D-ribonucleotide + CO2 + diphosphate = quinolinate + 5-phospho-alpha-D-ribose 1-diphosphate + 2 H(+) [RHEA:12733]

Sub-pathway: deamido-NAD(+) from nicotinate D-ribonucleotide
Step 1 of 1: nicotinate-nucleotide adenylyltransferase (EC 2.7.7.18). Genes: nadD (SAMN05720606_101127, A0A1G5AW33)
  nicotinate beta-D-ribonucleotide + ATP + H(+) = deamido-NAD(+) + diphosphate [RHEA:22860]

Sub-pathway: NAD(+) from deamido-NAD(+) (ammonia route)
Step 1 of 1: NAD(+) synthase (EC 6.3.1.5). Genes: nadE (SAMN05720606_13139, A0A1G5LMM7)
  deamido-NAD(+) + NH4(+) + ATP = AMP + diphosphate + NAD(+) + H(+) [RHEA:21188]
